One subsystem of Gut microbiome atlas model msp_0487, a genome-scale metabolic model of unclassified Clostridiales 5 (metagenomic species pangenome msp_0487): 10 reactions.
The model file names no subsystems; reactions are grouped by the subsystem or pathway that their identifiers have in BiGG, VMH, KEGG or MetaCyc, so a group may be only a fragment of its pathway.

1. 2,5-dioxopentanoate:NADP+ 5-oxidoreductase, EC 1.2.1.26
   H2O + NADP + 2,5-Dioxopentanoate => NADPH + 2-Oxoglutarate + 2 H+  (cytosol)

2. UTP:alpha-D-glucose-1-phosphate uridylyltransferase, EC 2.7.7.9
   UTP + Glucose-1-phosphate <=> PPi + UDP-glucose  (cytosol)

3. D-Altronate hydro-lyase, EC 4.2.1.7
   D-Altronate => H2O + 2-keto-3-deoxygluconate  (cytosol)

4. 2-Dehydro-3-deoxy-D-gluconate:NAD+ 5-oxidoreductase, EC 1.1.1.125, 1.1.1.127
   NADH + H+ + 2,5-Diketo-3-deoxy-D-gluconate => NAD + 2-keto-3-deoxygluconate  (cytosol)

5. ATP:D-xylulose 5-phosphotransferase, EC 2.7.1.17
   ATP + D-Lyxulose => ADP + D-Xylulose5-phosphate  (cytosol)

6. Xylitol:NAD+ 2-oxidoreductase (D-xylulose-forming), EC 1.1.1.9
   NADH + H+ + D-Lyxulose => NAD + Xylitol  (cytosol)

7. D-arabinitol:NADP+ oxidoreductase, EC 1.1.1.287
   NADPH + H+ + D-Lyxulose => NADP + D-Lyxitol  (cytosol)

8. D-arabinitol:NADP+ oxidoreductase, EC 1.1.1.287
   NADP + D-Lyxitol <=> NADPH + H+ + D-Ribulose  (cytosol)

9. Ribitol:NAD+ 2-oxidoreductase, EC 1.1.1.56
   NADH + H+ + D-Ribulose => NAD + Ribitol  (cytosol)

10. beta-D-Glucuronoside glucuronosohydrolase, EC 3.2.1.31
   H2O + Glucuronide => Alcohol + Glucuronate  (cytosol)

Subsystem: Pentose and glucuronate interconversions